# Alanine, aspartate and glutamate metabolism - Pseudovibrio brasiliensis
KEGG pathway pbri00250
Organism: Pseudovibrio brasiliensis (Prokaryotes > Bacteria > Alphaproteobacteria > Pseudovibrio)
Derived from the reference map by orthology, which does not show that the pathway is active here.
Only part of this genome's gene assignments is listed here.
Class: Metabolism > Amino acid metabolism

Reactions:
- L-Glutamate => L-Glutamine. ATP + L-Glutamate + Ammonia <=> ADP + Orthophosphate + L-Glutamine (R00253, EC 6.3.1.2). Catalysed by glutamine synthetase: glnA (KGB56_12100).
- (S)-1-Pyrroline-5-carboxylate <=> L-Glutamate. (S)-1-Pyrroline-5-carboxylate + NAD+ + 2 H2O <=> L-Glutamate + NADH + H+ (R00707, EC 1.2.1.88). Catalysed by RHH-type transcriptional regulator, proline utilization regulon repressor / proline dehydrogenase / delta 1-pyrroline-5-carboxylate dehydrogenase: putA (KGB56_04365).
- (S)-1-Pyrroline-5-carboxylate <=> L-Glutamate. (S)-1-Pyrroline-5-carboxylate + NADP+ + 2 H2O <=> L-Glutamate + NADPH + H+ (R00708, EC 1.2.1.88). Catalysed by RHH-type transcriptional regulator, proline utilization regulon repressor / proline dehydrogenase / delta 1-pyrroline-5-carboxylate dehydrogenase: putA.
